Organism: Phytoactinopolyspora alkaliphila. Proteins placed by automatic annotation (unreviewed entries).

Member: aldose 1-epimerase (EC 5.1.3.3). Genes: G1H11_12775 (A0A6N9YMH7)
  alpha-D-glucose = beta-D-glucose [RHEA:10264]

Pathway: hexose metabolism (carbohydrate metabolism) in Phytoactinopolyspora alkaliphila.
